Fatty acid biosynthesis in Sedimenticola selenatireducens

Class: Lipid metabolism. Proteins placed by automatic annotation (unreviewed entries).

Member: enoyl-[acyl-carrier-protein] reductase (NADH) (EC 1.3.1.9). Genes: FHP88_06750 (A0A558DK29)
  a 2,3-saturated acyl-[ACP] + NAD(+) = a (2E)-enoyl-[ACP] + NADH + H(+) [RHEA:10240]
Member: beta-ketoacyl-[acyl-carrier-protein] synthase III (EC 2.3.1.180). Genes: fabH (FHP88_16495, A0A557RZ97)
  malonyl-[ACP] + acetyl-CoA + H(+) = 3-oxobutanoyl-[ACP] + CO2 + CoA [RHEA:12080]
Member: 3-hydroxyacyl-[acyl-carrier-protein] dehydratase (EC 4.2.1.59); trans-2-decenoyl-[acyl-carrier-protein] isomerase (EC 5.3.3.14). Genes: fabA (FHP88_09585, A0A558E172)
  a (3R)-hydroxyacyl-[ACP] = a (2E)-enoyl-[ACP] + H2O [RHEA:13097]
  (3R)-hydroxydecanoyl-[ACP] = (2E)-decenoyl-[ACP] + H2O [RHEA:41860]
  (2E)-decenoyl-[ACP] = (3Z)-decenoyl-[ACP] [RHEA:23568]
Member: 3-oxoacyl-[acyl-carrier-protein] reductase (EC 1.1.1.100). Genes: fabG (FHP88_16490, A0A557RZB1)
  a (3R)-hydroxyacyl-[ACP] + NADP(+) = a 3-oxoacyl-[ACP] + NADPH + H(+) [RHEA:17397]
Member: beta-ketoacyl-[acyl-carrier-protein] synthase I (EC 2.3.1.41); beta-ketoacyl-[acyl-carrier-protein] synthase II (EC 2.3.1.179). Genes: fabF (FHP88_16480, A0A557RZ99)
  a fatty acyl-[ACP] + malonyl-[ACP] + H(+) = a 3-oxoacyl-[ACP] + holo-[ACP] + CO2 [RHEA:22836]
  (9Z)-hexadecenoyl-[ACP] + malonyl-[ACP] + H(+) = 3-oxo-(11Z)-octadecenoyl-[ACP] + holo-[ACP] + CO2 [RHEA:55040]
Other members. Genes: acpP (FHP88_16485, A0A557RZ98), FHP88_02180 (A0A557SJP9), FHP88_03980 (A0A558DST6)
